Ubiquinone and other terpenoid-quinone biosynthesis in Neisseria dumasiana
Subsystem of 1931275.8 (emmamglass/ProbioticsAndWomensHealth), a genome-scale metabolic model of Neisseria dumasiana. It holds 22 reactions and 22 genes.
The model file names no subsystems; reactions are grouped by the subsystem or pathway that their identifiers have in BiGG, VMH, KEGG or MetaCyc, so a group may be only a fragment of its pathway.
Gene identifiers with a prefix, such as nzo:SAMEA4504057_1902, appear to be sequence matches in KEGG and can belong to other species.

1. rxn03394 (rxn03394_c), EC 1.14.13.-
   2-Octaprenylphenol + NADPH + O2 + H+ -> 2-Octaprenyl-6-hydroxyphenol + H2O + NADP  (cytosol)
   Genes: nzo:SAMEA4504057_1902 or nzo:SAMEA4504057_2269

2. S-Adenosyl-L-Methionine:3-(All-Trans-Octaprenyl)Benzene-1,2-Diol 2-O-Methyltransferase (rxn03395_c), EC 2.1.1.222
   S-Adenosyl-L-methionine + 2-Octaprenyl-6-hydroxyphenol <-> 2-Octaprenyl-6-methoxyphenol + S-Adenosyl-homocysteine + H+  (cytosol)
   Genes: nzo:SAMEA4504057_2127

3. R08774 (rxn15783_c), EC 2.1.1.201
   2-Polyprenyl-6-methoxy-1,4-benzoquinone + S-Adenosyl-L-methionine <-> 2-Polyprenyl-3-methyl-6-methoxy-1,4-benzoquinone + S-Adenosyl-homocysteine + H+  (cytosol)
   Genes: plm:Plim_1181 or cmai:BFX80_01800 or nzo:SAMEA4504057_1359 or hae:halTADL_1937

4. S-Adenosyl-L-Methione:Demethylmenaquinone Methyltransferase (rxn06831_c), EC 2.1.1.163
   2dmmq7 + S-Adenosyl-L-methionine <-> S-Adenosyl-homocysteine + H+ + mql7  (cytosol)
   Genes: plm:Plim_1181 or cmai:BFX80_01800 or nzo:SAMEA4504057_1359 or hae:halTADL_1937

5. S-adenosyl-L-methione:demethylmenaquinol methyltransferase (rxn16584_c), EC 2.1.1.163
   Demethylmenaquinol + S-Adenosyl-L-methionine <-> S-Adenosyl-homocysteine + H+ + Menaquinol  (cytosol)
   Genes: plm:Plim_1181 or cmai:BFX80_01800 or nzo:SAMEA4504057_1359 or hae:halTADL_1937

6. R05614 (rxn32357_c), EC 2.1.1.64
   2-Octaprenyl-3-methyl-5-hydroxy-6-methoxy-1,4-benzoquinone + S-Adenosyl-L-methionine <-> Ubiquinone-8 + S-Adenosyl-homocysteine + 3 H+  (cytosol)
   Genes: nzo:SAMEA4504057_2127

7. S-Adenosyl-L-Methionine:3-Polyprenylcatechol 1-O-Methyltransferase; (rxn33220_c), EC 2.1.1.-, 2.1.1.222
   S-Adenosyl-L-methionine + 3-Polyprenylcatechol <-> 2-Polyprenyl-6-methoxyphenol + S-Adenosyl-homocysteine + H+  (cytosol)
   Genes: nzo:SAMEA4504057_2127

8. R08781 (rxn15785_c), EC 2.1.1.114, 2.1.1.64
   2-Polyprenyl-3-methyl-5-hydroxy-6-methoxy-1,4-benzoquinone + S-Adenosyl-L-methionine <-> S-Adenosyl-homocysteine + Q  (cytosol)
   Genes: nzo:SAMEA4504057_2127

9. Nadh:Menaquinone Oxidoreductase (rxn11156_c), EC 1.6.5.2
   mql7 + NADH + H+ <-> Menaquinol + NAD  (cytosol)
   Genes: esj:SJ05684_b55300 or nzo:SAMEA4504057_0589 or dat:HRM2_16600

10. 2-polyprenylphenol,NADPH:oxygen oxidoreductase (6-hydroxylating) (rxn32466_c)
   2-Polyprenylphenol + NADPH + O2 + H+ <-> 3-Polyprenylcatechol + H2O + NADP  (cytosol)
   Genes: nzo:SAMEA4504057_1902 or nzo:SAMEA4504057_2269

11. 4-Hydroxybenzoyl-CoA hydrolase (rxn00965_c), EC 3.1.2.23
   4-Hydroxybenzoyl-CoA + H2O -> 4-Hydroxybenzoate + CoA + H+  (cytosol)
   Genes: plul:FOB45_11050

12. All-Trans-Octaprenyl-Diphosphate:4-Hydroxybenzoate 3-Octaprenyltransferase (rxn03893_c), EC 2.5.1.-, 2.5.1.39
   4-Hydroxybenzoate + Farnesylfarnesylgeraniol -> 3-Octaprenyl-4-hydroxybenzoate + PPi + H+  (cytosol)
   Genes: nzo:SAMEA4504057_0902

13. Polyisopentenylpyrolinate:4-hydroxybenzoate nonaprenyltransferase (rxn11643_c), EC 2.5.1.-, 2.5.1.39
   Polyprenyl diphosphate + 4-Hydroxybenzoate <-> PPi + H+ + 4-Hydroxy-3-polyprenylbenzoate  (cytosol)
   Genes: nzo:SAMEA4504057_0902

14. 4-hydroxy-3-polyprenylbenzoate carboxy-lyase (rxn33766_c), EC 4.1.1.-
   CO2 + 2-Polyprenylphenol <-> 4-Hydroxy-3-polyprenylbenzoate + H+  (cytosol)
   Genes: nzo:SAMEA4504057_0814 or nzo:SAMEA4504057_1866

15. rxn03397_c, EC 2.1.1.201
   2-Octaprenyl-6-methoxy-1,4-benzoquinone + S-Adenosyl-L-methionine -> 2-Octaprenyl-3-methyl-6-methoxy-1,4-benzoquinone + S-Adenosyl-homocysteine + H+  (cytosol)
   Genes: plm:Plim_1181 or cmai:BFX80_01800 or nzo:SAMEA4504057_1359 or hae:halTADL_1937

16. Tyrosine Transaminase (rxn37937_c), EC 2.6.1.1, 2.6.1.5, 2.6.1.57
   L-Tyrosine + 2-Oxoglutarate <-> p-hydroxyphenylpyruvate + L-Glutamate  (cytosol)
   Genes: nzo:SAMEA4504057_1646 or nzo:SAMEA4504057_1471 or nzo:SAMEA4504057_1352

17. Menf (rxn19940_c), EC 5.4.4.2, 5.4.99.6
   Chorismate <-> Isochorismate  (cytosol)
   Genes: obt:OPIT5_19020

18. 1,4-dihydroxy-2-naphthoyl-CoA hydrolase (rxn25494_c), EC 3.1.2.28
   1,4-Dihydroxy-2-naphthoyl-CoA + H2O -> 1-4-Dihydroxy-2-naphthoate + CoA + H+  (cytosol)
   Genes: slw:BRW62_04805

19. rxn04673 (rxn04673_c), EC 2.5.1.-
   Phytyl diphosphate + 1-4-Dihydroxy-2-naphthoate -> Demethylphylloquinone + CO2 + PPi + 2 H+  (cytosol)
   Genes: nzo:SAMEA4504057_0560

20. rxn04674 (rxn04674_c), EC 2.1.1.163
   Demethylphylloquinone + S-Adenosyl-L-methionine -> Vitamin K1 + S-Adenosyl-homocysteine + H+  (cytosol)
   Genes: plm:Plim_1181 or cmai:BFX80_01800 or nzo:SAMEA4504057_1359 or hae:halTADL_1937

21. chorismate pyruvate-lyase (4-hydroxybenzoate-forming) (rxn00966_c), EC 4.1.3.40
   Chorismate -> Pyruvate + 4-Hydroxybenzoate  (cytosol)
   Genes: nzo:SAMEA4504057_0903

22. R07501 (rxn23797_c), EC 2.1.1.-, 2.1.1.295
   2-Methyl-6-phytylquinol + S-Adenosyl-L-methionine -> 2,3-Dimethyl-5-phytylquinol + S-Adenosyl-homocysteine + H+  (cytosol)
   Genes: ths:TES1_1284

Genes: nzo:SAMEA4504057_1902, nzo:SAMEA4504057_2269, esj:SJ05684_b55300, nzo:SAMEA4504057_0589, dat:HRM2_16600, plul:FOB45_11050, plm:Plim_1181, cmai:BFX80_01800, nzo:SAMEA4504057_1359, hae:halTADL_1937, nzo:SAMEA4504057_1646, nzo:SAMEA4504057_1471, nzo:SAMEA4504057_1352, obt:OPIT5_19020, slw:BRW62_04805, nzo:SAMEA4504057_0560, nzo:SAMEA4504057_0814, nzo:SAMEA4504057_1866, nzo:SAMEA4504057_2127, nzo:SAMEA4504057_0902, nzo:SAMEA4504057_0903, ths:TES1_1284